Phospholipid metabolism in Dictyoglomus thermophilum H-6-12

Class: Lipid metabolism. Proteins placed by automatic annotation (unreviewed entries).

Member: acyl phosphate:glycerol-3-phosphate acyltransferase (EC 2.3.1.275). Genes: plsY (DICTH_0074, B5YAY8), plsY (DICTH_1774, B5YB60), plsY (DICTH_1032, B5YEC4)
  an acyl phosphate + sn-glycerol 3-phosphate = a 1-acyl-sn-glycero-3-phosphate + phosphate [RHEA:34075]
